UDP-N-acetyl-alpha-D-glucosamine biosynthesis in Leuconostoc fallax

Class: Nucleotide-sugar biosynthesis. Proteins placed by automatic annotation (unreviewed entries).

Sub-pathway: UDP-N-acetyl-alpha-D-glucosamine from N-acetyl-alpha-D-glucosamine 1-phosphate
Step 1 of 1: UDP-N-acetylglucosamine diphosphorylase (EC 2.7.7.23); glucosamine-1-phosphate N-acetyltransferase (EC 2.3.1.157). Genes: glmU (C5L23_001556, A0A4R5N7H4)
  N-acetyl-alpha-D-glucosamine 1-phosphate + UTP + H(+) = UDP-N-acetyl-alpha-D-glucosamine + diphosphate [RHEA:13509]
  alpha-D-glucosamine 1-phosphate + acetyl-CoA = N-acetyl-alpha-D-glucosamine 1-phosphate + CoA + H(+) [RHEA:13725]
